One subsystem of 335286.3 (emmamglass/ProbioticsAndWomensHealth), a genome-scale metabolic model of Brucella oryzae: 8 reactions and 11 genes.
The model file names no subsystems; reactions are grouped by the subsystem or pathway that their identifiers have in BiGG, VMH, KEGG or MetaCyc, so a group may be only a fragment of its pathway.
The model names genes by KEGG entries, such as yhi:D5F51_14785. These are probably homologs, not this organism's own genes.

reaction | equation | compartment | EC | gene rule | PMID
dimethyl sulfide:menaquinone oxidoreductase | Methyl sulfide + H2O + mql7 ⇌ DMSO + Menaquinol | cytosol | 1.8.5.3 | yhi:D5F51_14785 | -
alkanesulfonate, reduced-FMN:oxygen oxidoreductase | Alkanesulfonate + O2 + FMNH2 ⇌ H2O + FMN + Sulfite + RCHO | cytosol | 1.14.14.5 | ava:Ava_2443 or kal:KALB_276 or pam:PANA_1376 | -
Sulfite oxidase | H2O + O2 + Sulfite → H2O2 + Sulfate + H+ | cytosol | 1.8.3.1 | bic:LMTR13_15790 | -
Sulfite Reductase (Ferredoxin) | 6 H+ + Sulfite + 6 Reducedferredoxin ⇌ 3 H2O + H2S + 6 Oxidizedferredoxin | cytosol | 1.8.7.1 | nio:NITINOP_1273 | -
Phosphoadenylyl-Sulfate Reductase (Thioredoxin) | 3-phosphoadenylylsulfate + trdrd ⇌ Adenosine 3-5-bisphosphate + H+ + Sulfite + trdox | cytosol | 1.8.4.8 | oan:Oant_0191 or phl:KKY_1894 | -
thiosulfate:cyanide sulfurtranserase | HCN + H2S2O3 ⇌ Thiocyanate + H+ + Sulfite | cytosol | 2.8.1.1 | atu:Atu1215 or oan:Oant_2142 | -
3'-Phospho-5'-Adenylyl Sulfate 3'-Phosphohydrolase | H2O + 3-phosphoadenylylsulfate → Phosphate + APS | cytosol | 3.1.3.7 | oan:Oant_0202 | -
L-Homocysteine Hydrogen-Sulfide-Lyase (Deaminating; 2-Oxobutanoate-Forming) | H2O + Homocysteine → NH3 + H+ + 2-Oxobutyrate + H2S | cytosol | 4.4.1.2 | - | -

Subsystem: Sulfur metabolism